A KEGG organism pathway
Organism: Orbus wheelerorum (Prokaryotes > Bacteria > other Gammaproteobacteria > Orbus)
The steps and any description are KEGG's general ones. This genome's genes are matched to them by orthology.

[Reaction sequence 1 (genes listed for only part of it)]
(1) GTP => Formamidopyrimidine nucleoside triphosphate. GTP + H2O <=> Formamidopyrimidine nucleoside triphosphate (R00428, EC 3.5.4.16). Catalysed by GTP cyclohydrolase IA: folE (RHO14_03120).
(2) Formamidopyrimidine nucleoside triphosphate => 2,5-Diaminopyrimidine nucleoside triphosphate. Formamidopyrimidine nucleoside triphosphate + H2O <=> 2,5-Diaminopyrimidine nucleoside triphosphate + Formate (R05046, EC 3.5.4.16). Catalysed by GTP cyclohydrolase IA: folE.
(3) 2,5-Diaminopyrimidine nucleoside triphosphate <=> 2,5-Diamino-6-(5'-triphosphoryl-3',4'-trihydroxy-2'-oxopentyl)-amino-4-oxopyrimidine (R05048, EC 3.5.4.16). Catalysed by GTP cyclohydrolase IA: folE.
(4) 2,5-Diamino-6-(5'-triphosphoryl-3',4'-trihydroxy-2'-oxopentyl)-amino-4-oxopyrimidine => 7,8-Dihydroneopterin 3'-triphosphate. 7,8-Dihydroneopterin 3'-triphosphate + H2O <=> 2,5-Diamino-6-(5'-triphosphoryl-3',4'-trihydroxy-2'-oxopentyl)-amino-4-oxopyrimidine (R04639, EC 3.5.4.16). Catalysed by GTP cyclohydrolase IA: folE.
(5) 7,8-Dihydroneopterin 3'-triphosphate => Dihydroneopterin phosphate. 7,8-Dihydroneopterin 3'-triphosphate + H2O <=> Dihydroneopterin phosphate + Diphosphate (R04638, EC 3.6.1.67). Catalysed by dihydroneopterin triphosphate diphosphatase: nudB (RHO14_06410).
(6) Dihydroneopterin phosphate => 7,8-Dihydroneopterin. Reaction R04621. No gene is listed for this step.
Alternative to steps 5-6: 7,8-Dihydroneopterin 3'-triphosphate => 7,8-Dihydroneopterin. 7,8-Dihydroneopterin 3'-triphosphate + 3 H2O <=> 7,8-Dihydroneopterin + 3 Orthophosphate (R04620, EC 3.1.3.1). Catalysed by alkaline phosphatase: phoA (RHO14_10700).
(7) 7,8-Dihydroneopterin => 6-(Hydroxymethyl)-7,8-dihydropterin. 7,8-Dihydroneopterin <=> Glycolaldehyde + 6-(Hydroxymethyl)-7,8-dihydropterin (R03504, EC 4.1.2.25). Catalysed by 7,8-dihydroneopterin aldolase/epimerase/oxygenase: folB (RHO14_08825).
(8) 6-(Hydroxymethyl)-7,8-dihydropterin => 6-Hydroxymethyl-7,8-dihydropterin diphosphate. ATP + 6-(Hydroxymethyl)-7,8-dihydropterin <=> AMP + 6-Hydroxymethyl-7,8-dihydropterin diphosphate (R03503, EC 2.7.6.3). Catalysed by 2-amino-4-hydroxy-6-hydroxymethyldihydropteridine diphosphokinase: folK (RHO14_12220).
(9) From the product of step 7: 6-(Hydroxymethyl)-7,8-dihydropterin => Dihydropteroate. 6-(Hydroxymethyl)-7,8-dihydropterin + 4-Aminobenzoate <=> Dihydropteroate + H2O (R03066, EC 2.5.1.15). Catalysed by dihydropteroate synthase: folP (RHO14_11250).
(10) From the product of step 8: 6-Hydroxymethyl-7,8-dihydropterin diphosphate => Dihydropteroate. 6-Hydroxymethyl-7,8-dihydropterin diphosphate + 4-Aminobenzoate <=> Diphosphate + Dihydropteroate (R03067, EC 2.5.1.15). Catalysed by dihydropteroate synthase: folP.
(11) Dihydropteroate => Dihydrofolate. ATP + Dihydropteroate + L-Glutamate <=> ADP + Orthophosphate + Dihydrofolate (R02237, EC 6.3.2.12, 6.3.2.17). Catalysed by dihydrofolate synthase / folylpolyglutamate synthase: folC (RHO14_02045).
(12) Dihydrofolate <=> Tetrahydrofolate. Tetrahydrofolate + NAD+ <=> Dihydrofolate + NADH + H+ (R00936, EC 1.5.1.3). Catalysed by dihydrofolate reductase: folA (RHO14_12750). Alternatively: Tetrahydrofolate + NADP+ <=> Dihydrofolate + NADPH + H+ (R00939, EC 1.5.1.3). Catalysed by dihydrofolate reductase: folA.

[Reaction sequence 2]
(1) GTP => (8S)-3',8-Cyclo-7,8-dihydroguanosine 5'-triphosphate. GTP + S-Adenosyl-L-methionine + Reduced acceptor <=> (8S)-3',8-Cyclo-7,8-dihydroguanosine 5'-triphosphate + 5'-Deoxyadenosine + L-Methionine + Acceptor (R09394, EC 4.1.99.22). Catalysed by GTP 3',8-cyclase: moaA (RHO14_12230).
(2) (8S)-3',8-Cyclo-7,8-dihydroguanosine 5'-triphosphate => Precursor Z. (8S)-3',8-Cyclo-7,8-dihydroguanosine 5'-triphosphate + H2O <=> Precursor Z + Diphosphate (R11372, EC 4.6.1.17). Catalysed by cyclic pyranopterin monophosphate synthase: moaC (RHO14_10830).
(3) Precursor Z => Molybdopterin. Precursor Z + 2 Thiocarboxy-[sulfur-carrier protein] <=> Molybdopterin + 2 Sulfur-carrier protein (R09395, EC 2.8.1.12). Catalysed by molybdopterin synthase catalytic subunit: moaE (RHO14_10820).
(4) Molybdopterin => Adenylated molybdopterin. ATP + Molybdopterin <=> Diphosphate + Adenylated molybdopterin (R09726, EC 2.7.7.75). Catalysed by molybdopterin adenylyltransferase: mog (RHO14_03090).
(5) Adenylated molybdopterin => Molybdoenzyme molybdenum cofactor. Adenylated molybdopterin + Molybdate <=> Molybdoenzyme molybdenum cofactor + AMP + H2O (R09735, EC 2.10.1.1). Catalysed by molybdopterin molybdotransferase: moeA (RHO14_08790).

[Reaction sequence 3 (genes listed for only part of it)]
(1) GTP => Formamidopyrimidine nucleoside triphosphate. Reaction R00428 (folE), as in step 1 of reaction sequence 1.
(2) Formamidopyrimidine nucleoside triphosphate => 2,5-Diaminopyrimidine nucleoside triphosphate. Reaction R05046 (folE), as in step 2 of reaction sequence 1.
(3) 2,5-Diaminopyrimidine nucleoside triphosphate => 2,5-Diamino-6-(5'-triphosphoryl-3',4'-trihydroxy-2'-oxopentyl)-amino-4-oxopyrimidine. Reaction R05048 (folE), as in step 3 of reaction sequence 1.
(4) 2,5-Diamino-6-(5'-triphosphoryl-3',4'-trihydroxy-2'-oxopentyl)-amino-4-oxopyrimidine => 7,8-Dihydroneopterin 3'-triphosphate. Reaction R04639 (folE), as in step 4 of reaction sequence 1.
(5) 7,8-Dihydroneopterin 3'-triphosphate => 6-Carboxy-5,6,7,8-tetrahydropterin. Reaction R09959. No gene is listed for this step.
(6) 6-Carboxy-5,6,7,8-tetrahydropterin => 7-Carboxy-7-carbaguanine. Reaction R10002. No gene is listed for this step.
(7) 7-Carboxy-7-carbaguanine => 7-Cyano-7-carbaguanine. 2 ATP + Ammonia + 7-Carboxy-7-carbaguanine <=> 2 AMP + 2 Diphosphate + 7-Cyano-7-carbaguanine (R09978, EC 6.3.4.20). Catalysed by 7-cyano-7-deazaguanine synthase: queC (RHO14_04945).
(8) 7-Cyano-7-carbaguanine => 7-Aminomethyl-7-carbaguanine. 7-Aminomethyl-7-carbaguanine + 2 NADP+ <=> 7-Cyano-7-carbaguanine + 2 NADPH + 2 H+ (R07605, EC 1.7.1.13). Catalysed by 7-cyano-7-deazaguanine reductase: queF (RHO14_04940).

[Further reactions]
GTP => 2,5-Diamino-6-(5-phospho-D-ribosylamino)pyrimidin-4(3H)-one. GTP + 4 H2O <=> Formate + 2,5-Diamino-6-(5-phospho-D-ribosylamino)pyrimidin-4(3H)-one + 2 Orthophosphate (R00425, EC 3.5.4.25). Catalysed by GTP cyclohydrolase II: ribA (RHO14_06220).
7,8-Dihydroneopterin => 7,8-Dihydroxanthopterin. 7,8-Dihydroneopterin + Oxygen <=> 7,8-Dihydroxanthopterin + Formate + Glycolaldehyde (R11037, EC 1.13.11.81). Catalysed by 7,8-dihydroneopterin aldolase/epimerase/oxygenase: folB.
7,8-Dihydroneopterin <=> 7,8-Dihydromonapterin (R11073, EC 5.1.99.8). Catalysed by 7,8-dihydroneopterin aldolase/epimerase/oxygenase: folB.
4-(beta-D-Ribofuranosyl)aniline 5'-phosphate + 6-Hydroxymethyl-7,8-dihydropterin diphosphate => N-[(7,8-Dihydropterin-6-yl)methyl]-4-(beta-D-ribofuranosyl)aniline 5'-phosphate. 6-Hydroxymethyl-7,8-dihydropterin diphosphate + 4-(beta-D-Ribofuranosyl)aniline 5'-phosphate <=> N-[(7,8-Dihydropterin-6-yl)methyl]-4-(beta-D-ribofuranosyl)aniline 5'-phosphate + Diphosphate (R10339, EC 2.5.1.105). Catalysed by 7,8-dihydropterin-6-yl-methyl-4-(beta-D-ribofuranosyl)aminobenzene 5'-phosphate synthase: RHO14_10645.
Dihydrofolate <=> Folate. Dihydrofolate + NAD+ <=> Folate + NADH + H+ (R02235, EC 1.5.1.3). Catalysed by dihydrofolate reductase: folA.
Folate => Tetrahydrofolate. Tetrahydrofolate + 2 NAD+ <=> Folate + 2 NADH + 2 H+ (R00937, EC 1.5.1.3). Catalysed by dihydrofolate reductase: folA.
Tetrahydrofolate <=> THF-L-glutamate. ATP + Tetrahydrofolate + L-Glutamate <=> ADP + Orthophosphate + THF-L-glutamate (R00942, EC 6.3.2.17). Catalysed by dihydrofolate synthase / folylpolyglutamate synthase: folC.
Folate => Tetrahydrofolate. Tetrahydrofolate + 2 NADP+ <=> Folate + 2 NADPH + 2 H+ (R00940, EC 1.5.1.3). Catalysed by dihydrofolate reductase: folA.
Dihydrofolate <=> Folate. Dihydrofolate + NADP+ <=> Folate + NADPH + H+ (R02236, EC 1.5.1.3). Catalysed by dihydrofolate reductase: folA.
7,8-Dihydrobiopterin => Tetrahydrobiopterin. Tetrahydrobiopterin + NADP+ <=> 7,8-Dihydrobiopterin + NADPH + H+ (R11765, EC 1.5.1.3). Catalysed by dihydrofolate reductase: folA.
Molybdoenzyme molybdenum cofactor => Guanylyl molybdenum cofactor. Molybdoenzyme molybdenum cofactor + GTP <=> Guanylyl molybdenum cofactor + Diphosphate (R11581, EC 2.7.7.77). Catalysed by molybdenum cofactor guanylyltransferase: mobA (RHO14_00600).
THF-polyglutamate <=> THF-polyglutamate. ATP + THF-polyglutamate(n) + L-Glutamate <=> ADP + Orthophosphate + THF-polyglutamate(n+1) (R04241, EC 6.3.2.17). Catalysed by dihydrofolate synthase / folylpolyglutamate synthase: folC.

The pathway described above: Folate biosynthesis - Orbus wheelerorum
KEGG pathway owh00790
Class: Metabolism > Metabolism of cofactors and vitamins

[Modules complete in this genome]
Tetrahydrofolate biosynthesis, GTP => THF (M00126)
Molybdenum cofactor biosynthesis, GTP => molybdenum cofactor (M00880)
